# Sphingolipid metabolism - Bifidobacterium pseudocatenulatum
KEGG pathway bpsc00600
Organism: Bifidobacterium pseudocatenulatum (Prokaryotes > Bacteria > Actinomycetota > Bifidobacterium)
Projected from a reference pathway through KEGG orthologs, so not all of it need apply to this organism.
Class: Metabolism > Lipid metabolism

Reactions:
  Digalactosylceramide => Galactosylceramide. Digalactosylceramide + H2O <=> Galactosylceramide + D-Galactose (R04019, EC 3.2.1.22). Catalysed by alpha-galactosidase: BBPC_1797, BBPC_1670, BBPC_1812.
  Glucosylceramide => N-Acylsphingosine. Glucosylceramide + H2O <=> D-Glucose + N-Acylsphingosine (R01498, EC 3.2.1.45). Catalysed by glucosylceramidase: BBPC_1387.
  Lactosylceramide => Glucosylceramide. Lactosylceramide + H2O <=> Glucosylceramide + D-Galactose (R03355, EC 3.2.1.23). Catalysed by beta-galactosidase: BBPC_1768, BBPC_1695, BBPC_1743.
  alpha-D-Galactosyl-(1->4)-beta-D-galactosyl-(1->4)-beta-D-glucosyl-(1<->1)-ceramide => Lactosylceramide. alpha-D-Galactosyl-(1->4)-beta-D-galactosyl-(1->4)-beta-D-glucosyl-(1<->1)-ceramide + H2O <=> D-Galactose + Lactosylceramide (R03618, EC 3.2.1.22). Catalysed by alpha-galactosidase: BBPC_1797, BBPC_1670, BBPC_1812.
  D-Glucosylsphingosine => Sphingosine. D-Glucosylsphingosine + H2O <=> D-Glucose + Sphingosine (R13178, EC 3.2.1.45). Catalysed by glucosylceramidase: BBPC_1387.
